Organism: Actinotalea bogoriensis 69B4 = DSM 16987. Proteins placed by automatic annotation (unreviewed entries).

Sub-pathway: AMP from IMP
Step 1 of 2: adenylosuccinate synthase (EC 6.3.4.4). Genes: purA (N869_00370, A0A0A0BPT3)
  IMP + L-aspartate + GTP = N(6)-(1,2-dicarboxyethyl)-AMP + GDP + phosphate + 2 H(+) [RHEA:15753]
Step 2 of 2: adenylosuccinate lyase (EC 4.3.2.2). Genes: N869_00535 (A0A0A0BY50)
  (2S)-2-[5-amino-1-(5-phospho-beta-D-ribosyl)imidazole-4-carboxamido]succinate = 5-amino-1-(5-phospho-beta-D-ribosyl)imidazole-4-carboxamide + fumarate [RHEA:23920]
  N(6)-(1,2-dicarboxyethyl)-AMP = fumarate + AMP [RHEA:16853]

Pathway: AMP biosynthesis via de novo pathway (purine metabolism) in Actinotalea bogoriensis 69B4 = DSM 16987.
